Organism: Nocardioides albertanoniae. Proteins placed by automatic annotation (unreviewed entries).

Sub-pathway: CDP-diacylglycerol from sn-glycerol 3-phosphate
Step 3 of 3: phosphatidate cytidylyltransferase (EC 2.7.7.41). Genes: FB381_3272 (A0A543A9S9)
  a 1,2-diacyl-sn-glycero-3-phosphate + CTP + H(+) = a CDP-1,2-diacyl-sn-glycerol + diphosphate [RHEA:16229]

Pathway: CDP-diacylglycerol biosynthesis (phospholipid metabolism) in Nocardioides albertanoniae.
